Protein homeostasis > ubiquitin-proteasome system > ubiquitin-fold protein conjugation > Cullin-based ubiquitylation complexes > CUL3-BTB E3 ubiquitin ligase complexes > BTB/POZ substrate adaptor activities > substate adaptor (BT)
Setaria viridis, MapMan bin assignment (PLAZA 5.0)

Identifier: 19.2.2.8.2.2.4
Parent bin: Protein homeostasis > ubiquitin-proteasome system > ubiquitin-fold protein conjugation > Cullin-based ubiquitylation complexes > CUL3-BTB E3 ubiquitin ligase complexes > BTB/POZ substrate adaptor activities

Genes assigned to this bin (4):
LOC117843836 LOC117855791 LOC117856918 LOC117865959
